# Inositol phosphate metabolism - Parafrankia sp. EAN1pec
KEGG pathway fre00562
Organism: Parafrankia sp. EAN1pec (Prokaryotes > Bacteria > Actinomycetota > Parafrankia)
Projected from a reference pathway through KEGG orthologs, so not all of it need apply to this organism.
Class: Metabolism > Carbohydrate metabolism

Reactions:
  1D-myo-Inositol 3-phosphate => myo-Inositol. 1D-myo-Inositol 3-phosphate + H2O <=> myo-Inositol + Orthophosphate (R01187, EC 3.1.3.25). Catalysed by myo-inositol-1(or 4)-monophosphatase: Franean1_5201.
  Inositol 1-phosphate => myo-Inositol. Inositol 1-phosphate + H2O <=> myo-Inositol + Orthophosphate (R01185, EC 3.1.3.25). Catalysed by myo-inositol-1(or 4)-monophosphatase: Franean1_5201.
  3D-3,5/4-Trihydroxycyclohexane-1,2-dione => 5-Deoxy-D-glucuronate. 3D-3,5/4-Trihydroxycyclohexane-1,2-dione + H2O <=> 5-Deoxy-D-glucuronate (R08603, EC 3.7.1.22). Catalysed by 3D-(3,5/4)-trihydroxycyclohexane-1,2-dione acylhydrolase (decyclizing): Franean1_3121.
  3-Oxopropanoate => Acetyl-CoA. 3-Oxopropanoate + CoA + NAD+ <=> Acetyl-CoA + CO2 + NADH + H+ (R00705, EC 1.2.1.18, 1.2.1.27). Catalysed by malonate-semialdehyde dehydrogenase (acetylating) / methylmalonate-semialdehyde dehydrogenase: Franean1_3122, Franean1_3914.
  3-Oxopropanoate => Acetyl-CoA. 3-Oxopropanoate + CoA + NADP+ <=> Acetyl-CoA + CO2 + NADPH + H+ (R00706, EC 1.2.1.18). Catalysed by malonate-semialdehyde dehydrogenase (acetylating) / methylmalonate-semialdehyde dehydrogenase: Franean1_3122, Franean1_3914.
  Glycerone phosphate => D-Glyceraldehyde 3-phosphate. D-Glyceraldehyde 3-phosphate <=> Glycerone phosphate (R01015, EC 5.3.1.1). Catalysed by triosephosphate isomerase (TIM): Franean1_2065.
  1D-myo-Inositol 3-phosphate => 1-Phosphatidyl-1D-myo-inositol 3-phosphate. 1D-myo-Inositol 3-phosphate + CDP-diacylglycerol <=> 1-Phosphatidyl-1D-myo-inositol 3-phosphate + CMP (R13328, EC 2.7.8.-). Catalysed by phosphatidylinositol phosphate synthase: Franean1_5154.
  myo-Inositol 4-phosphate => myo-Inositol. myo-Inositol 4-phosphate + H2O <=> myo-Inositol + Orthophosphate (R01186, EC 3.1.3.25). Catalysed by myo-inositol-1(or 4)-monophosphatase: Franean1_5201.
  D-Glucose 6-phosphate <=> 1D-myo-Inositol 3-phosphate (R07324, EC 5.5.1.4). Catalysed by myo-inositol-1-phosphate synthase: Franean1_7318.
